Woodhouse-Sakati syndrome
Mus musculus, Rat Genome Database disease ontology annotations

A syndrome characterized by hypogonadism, alopecia, diabetes mellitus, intellectual deficit and extrapyramidal signs with choreoathetoid movements and dystonia that has material basis in homozygous or compound heterozygous mutation in the DCAF17 gene on chromosome 2q31.1.

Identifier: DOID:0112264
Synonyms: diabetes-hypogonadism-deafness-intellectual disability syndrome; diabetes-hypogonadism-hearing loss-intellectual disability syndrome; hypogonadism, alopecia, diabetes mellitus, mental retardation, and extrapyramidal syndrome; hypogonadism, alopecia, diabetes mellitus, mental retardation, deafness, and extrapyramidal syndrome; progressive extrapyramidal disorder with primary hypogonadism, mental retardation, alopecia; progressive extrapyramidal disorder with primary hypogonadism, mental retardation, and alopecia
Parent terms: is a autosomal recessive disease; is a intellectual disability; is a hypogonadism; is a syndrome; is a basal ganglia disease; is a Cardiac Arrhythmias; is a diabetes mellitus; is a alopecia
Evidence codes: ISO sequence orthology

Genes annotated directly (1):
- Dcaf17 (DDB1 and CUL4 associated factor 17): ISO from CTD; ISO from OMIM; ISO from ClinVar PMID:16199547
